# RNA biosynthesis > RNA polymerase II-dependent transcription > transcription co-activation > SAGA complex > SPT recruitment module > component SPT3/TAF13

Organism: Lolium perenne
Source: MapMan bin assignment (PLAZA 5.0)

Genes assigned to this bin (1):
- V3.Lp_chr3_0G11432

Identifier: 15.3.4.3.3.5
Parent bin: RNA biosynthesis > RNA polymerase II-dependent transcription > transcription co-activation > SAGA complex > SPT recruitment module
